Organism: Mus musculus (translated from human by orthology)

Regulation collected from pathway and interaction resources:
- Dkk1 (Dickkopf-related protein 1) inhibits [this gene product] [ACSN, CellChatDB-cofactors; PMID 11448771, 17804805, 22807036]
- Signalling regulators without a cited paper, each inhibits [this gene product]: Cer1, Sfrp1, Sfrp2, Sfrp4, Sfrp5, Wif1 [CellChatDB-cofactors, Wang]; Dkk2, Dkk4, Draxin, Frzb, Igfbp4, Notum, Serpinf1, Sost, Sostdc1 [CellChatDB-cofactors]
- Signalling regulators without a cited paper, each activates [this gene product]: Gli1, Gli2, Gli3 [Wang]; Porcn [CellChatDB-cofactors, Wang]; Rspo1, Rspo2, Rspo3, Rspo4 [CellChatDB-cofactors]
- Ar (Androgen receptor) regulates transcription of [this gene product] [HTRIdb; PMID 20610535]
- Creb1 (Cyclic AMP-responsive element-binding protein 1) induces transcription of [this gene product] [ExTRI, NTNU.Curated; PMID 18957421]
- Msx2 (Homeobox protein MSX-2) induces transcription of [this gene product] [ExTRI, NTNU.Curated; PMID 21514273]
- Myc (Myc proto-oncogene protein) induces transcription of [this gene product] [DoRothEA-A, HTRI, HTRIdb, RegNetwork, TRED, DoRothEA confidence A; PMID 12747840]
- Rbpj (Recombining binding protein suppressor of hairless) induces transcription of [this gene product] [TFactS; PMID 15979417]

Target: Wnt10b
Identifier: P48614
Protein name: Protein Wnt-10b